Organism: Gossypium arboreum
Source: PlantGSEA

Genes (8):
Cotton_A_05172, Cotton_A_05481, Cotton_A_06126, Cotton_A_09499, Cotton_A_15043, Cotton_A_20544, Cotton_A_24754, Cotton_A_32743

Gene set: GLYCOSIDE_HYDROLASES_GH31
GH31 Glycoside Hydrolases
